# glycolysis > cytosolic branch > phosphoglycerate mutase

Organism: Chlamydomonas reinhardtii
Source: MapMan bin assignment (MapMan 3, JGI v5.5)

Genes assigned to this bin (3):
- CHLRE_12g527400v5 (uncharacterized protein)
- CHLRE_06g272050v5 (uncharacterized protein)
- CHLRE_10g460300v5 (uncharacterized protein)

Identifier: 4.1.12
Parent bin: glycolysis > cytosolic branch
